Organism: Agromyces albus. Proteins placed by automatic annotation (unreviewed entries).

Member: gamma-glutamyltransferase (EC 2.3.2.2); glutathione gamma-glutamate hydrolase (EC 3.4.19.13). Genes: ggt (ESP51_07685, A0A4V1QY35)
  an N-terminal (5-L-glutamyl)-[peptide] + an alpha-amino acid = 5-L-glutamyl amino acid + an N-terminal L-alpha-aminoacyl-[peptide] [RHEA:23904]
  glutathione + H2O = L-cysteinylglycine + L-glutamate [RHEA:28807]
  an S-substituted glutathione + H2O = an S-substituted L-cysteinylglycine + L-glutamate [RHEA:59468]

Pathway: glutathione metabolism (sulfur metabolism) in Agromyces albus.
